MapMan bin: Lipid metabolism > fatty acid biosynthesis > endoplasmic reticulum-localized fatty acid elongase (FAE) system > fatty acid elongation complex > enoyl-CoA reductase (ECR)
Species: Sequoiadendron giganteum
Database: MapMan bin assignment (PLAZA 5.0)
Identifier: 5.1.6.1.3
Parent bin: Lipid metabolism > fatty acid biosynthesis > endoplasmic reticulum-localized fatty acid elongase (FAE) system > fatty acid elongation complex

Genes assigned to this bin (1):
- SEGI_04878
